Glycerophospholipid metabolism in unclassified Dialister (metagenomic species pangenome msp_1375)
Subsystem of Gut microbiome atlas model msp_1375, a genome-scale metabolic model of unclassified Dialister (metagenomic species pangenome msp_1375). It holds 4 reactions.
The model file names no subsystems; reactions are grouped by the subsystem or pathway that their identifiers have in BiGG, VMH, KEGG or MetaCyc, so a group may be only a fragment of its pathway.

1. sn-Glycerol-3-phosphate:NAD+ 2-oxidoreductase, EC 1.1.1.8, 1.1.1.94, 1.1.1.261
   NADH + H+ + Glycerone-phosphate => NAD + Glycerol-3-phosphate  (cytosol)

2. CTP:choline-phosphate cytidylyltransferase, EC 2.7.7.15
   CTP + Phosphocholine <=> PPi + CDPcholine  (cytosol)

3. CTP:phosphatidate cytidyltransferase, EC 2.7.7.41
   CTP + 1,2-diacyl-sn-glycerol 3-phosphate <=> PPi + CDP-diacylglycerol  (cytosol)

4. Phsophatidyl-L-serine carboxy-lyase, EC 4.1.1.65
   H+ + ps_BS => CO2 + Phosphatidylethanolamine  (cytosol)